L-tryptophan biosynthesis in Frisingicoccus caecimuris

Class: Amino-acid biosynthesis. Proteins placed by automatic annotation (unreviewed entries).

Sub-pathway: L-tryptophan from chorismate
Step 1 of 5: anthranilate synthase (EC 4.1.3.27). Genes: trpE (EV212_11141, A0A4R2LVC7)
  chorismate + L-glutamine = anthranilate + pyruvate + L-glutamate + H(+) [RHEA:21732]
Step 2 of 5: anthranilate phosphoribosyltransferase (EC 2.4.2.18). Genes: trpD (EV212_11143, A0A4R2LE04)
  N-(5-phospho-beta-D-ribosyl)anthranilate + diphosphate = 5-phospho-alpha-D-ribose 1-diphosphate + anthranilate [RHEA:11768]
Step 3 of 5: phosphoribosylanthranilate isomerase (EC 5.3.1.24). Genes: trpF (EV212_11145, A0A4R2LGA3)
  N-(5-phospho-beta-D-ribosyl)anthranilate = 1-(2-carboxyphenylamino)-1-deoxy-D-ribulose 5-phosphate [RHEA:21540]
Step 4 of 5: indole-3-glycerol-phosphate synthase (EC 4.1.1.48). Genes: trpC (EV212_11144, A0A4R2LKQ4)
  1-(2-carboxyphenylamino)-1-deoxy-D-ribulose 5-phosphate + H(+) = (1S,2R)-1-C-(indol-3-yl)glycerol 3-phosphate + CO2 + H2O [RHEA:23476]
Step 5 of 5: tryptophan synthase (EC 4.2.1.20). Genes: trpA (EV212_11147, A0A4R2L8H5), trpB (EV212_11146, A0A4V6NPM1)
  (1S,2R)-1-C-(indol-3-yl)glycerol 3-phosphate + L-serine = D-glyceraldehyde 3-phosphate + L-tryptophan + H2O [RHEA:10532]
